Butirosin and neomycin biosynthesis in Selaginella moellendorffii
Subsystem of Path2Models BMID000000141431, a genome-scale metabolic model of Selaginella moellendorffii. It holds 1 reaction and 7 genes.
The model assigns no subsystems; reactions are grouped by the KEGG pathway of their KEGG reaction, so a group may be only a fragment of its pathway. Arrows are two-way because the pipeline did not curate directions.

1. ATP:D-glucose 6-phosphotransferase, EC 2.7.1.1, 2.7.1.2
   H(+) + beta-D-glucose 6-phosphate(2-) + ADP <-> ATP + D-glucopyranose  (intracellular)
   Genes: LOC9654634 [SELMODRAFT_117919] or LOC9637866 [SELMODRAFT_150326] or LOC9639236 [SELMODRAFT_232972] or LOC9644910 [SELMODRAFT_234446] or LOC9663194 [SELMODRAFT_269299] or LOC9657493 [SELMODRAFT_269350] or LOC9636494 [SELMODRAFT_441916]
   KEGG R00299